MapMan bin: Lipid metabolism > fatty acid biosynthesis > mitochondrial fatty acid synthase (mtFAS) system > malonyl-CoA synthetase (mtMCS)
Species: Pisum sativum
Database: MapMan bin assignment (PLAZA 5.0)
Identifier: 5.1.5.3
Parent bin: Lipid metabolism > fatty acid biosynthesis > mitochondrial fatty acid synthase (mtFAS) system

Genes assigned to this bin (3):
- Psat7g253640
- Psat7g253800
- Psat3g156160
